Glyoxylate and dicarboxylate metabolism in Shigella sonnei FDAARGOS 71
Subsystem of AGORA2 Shigella sonnei FDAARGOS 71, a genome-scale metabolic model of Shigella sonnei FDAARGOS 71, version 2.01. It holds 13 reactions and 23 genes.

- Formate + NAD+ -> CO2 + NADH in the cytosol. Formate Dehydrogenase (EC 1.2.1.2), encoded by Shigella_sonnei_FDAARGOS_71__.RAST.CDS.4360 or (Shigella_sonnei_FDAARGOS_71__.RAST.CDS.4363 or Shigella_sonnei_FDAARGOS_71__.RAST.CDS.4362) or Shigella_sonnei_FDAARGOS_71__.RAST.CDS.4361 or Shigella_sonnei_FDAARGOS_71__.RAST.CDS.4332 or (Shigella_sonnei_FDAARGOS_71__.RAST.CDS.2026 or Shigella_sonnei_FDAARGOS_71__.RAST.CDS.2027) or Shigella_sonnei_FDAARGOS_71__.RAST.CDS.2024 or Shigella_sonnei_FDAARGOS_71__.RAST.CDS.2025 or Shigella_sonnei_FDAARGOS_71__.RAST.CDS.2029.
- glycolaldehyde + H2O + NAD+ <-> glycolate + 2 H+ + NADH in the cytosol. Glycolaldehyde dehydrogenase (EC 1.2.1.21), encoded by Shigella_sonnei_FDAARGOS_71__.RAST.CDS.4485 or Shigella_sonnei_FDAARGOS_71__.RAST.CDS.4484.
- CoA + H+ + L-malate <-> Acetyl-CoA + glyoxylate + H2O in the cytosol. Glyoxylate synthase, reversible (EC 2.3.3.9), encoded by Shigella_sonnei_FDAARGOS_71__.RAST.CDS.2149 or Shigella_sonnei_FDAARGOS_71__.RAST.CDS.2150.
- 2 glyoxylate + H+ -> 2-Hydroxy-3-oxopropanoate + CO2 in the cytosol. glyoxalate carboligase (EC 4.1.1.47), encoded by Shigella_sonnei_FDAARGOS_71__.RAST.CDS.3078.
- 3-hydroxypyruvate <-> 2-Hydroxy-3-oxopropanoate in the cytosol. hydroxypyruvate isomerase (EC 5.3.1.22), encoded by Shigella_sonnei_FDAARGOS_71__.RAST.CDS.732 or Shigella_sonnei_FDAARGOS_71__.RAST.CDS.3077.
- 2-Hydroxy-3-oxopropanoate + H+ + NADH -> D-glycerate + NAD+ in the cytosol. tartronate semialdehyde reductase irreversible, encoded by Shigella_sonnei_FDAARGOS_71__.RAST.CDS.1166.
- 2-Hydroxy-3-oxopropanoate + H+ + NADPH <-> D-glycerate + NADP+ in the cytosol. tartronate semialdehyde reductase, NADP (EC 1.1.1.60), encoded by Shigella_sonnei_FDAARGOS_71__.RAST.CDS.1166.
- H+ + (S)-lactaldehyde + NADH <-> (S)-propane-1,2-diol + NAD+ in the cytosol. lacaldehyde reductase (S-propane-1,2-diol forming) (EC 1.1.1.77), encoded by Shigella_sonnei_FDAARGOS_71__.RAST.CDS.809.
- 2-phosphonatoglycolate(3-) + H2O -> glycolate + phosphate in the cytosol. Phosphoglycolate Phosphatase (EC 3.1.3.18), encoded by Shigella_sonnei_FDAARGOS_71__.RAST.CDS.1408.
- H+ + L-tartrate -> CO2 + D-glycerate in the cytosol. (R,R)-tartrate carboxy-lyase (D-glycerate-forming), irreversible, encoded by Shigella_sonnei_FDAARGOS_71__.RAST.CDS.4023 and Shigella_sonnei_FDAARGOS_71__.RAST.CDS.4023.
- L-tartrate -> H2O + Oxaloacetate in the cytosol. L(+)-tartrate dehydratase (EC 4.2.1.32), encoded by Shigella_sonnei_FDAARGOS_71__.RAST.CDS.1073 or Shigella_sonnei_FDAARGOS_71__.RAST.CDS.1072.
- NAD+ + L-tartrate <-> H+ + NADH + Oxaloglycolate in the cytosol. tartrate dehydrogenase (EC 1.1.1.93), encoded by Shigella_sonnei_FDAARGOS_71__.RAST.CDS.4023 and Shigella_sonnei_FDAARGOS_71__.RAST.CDS.4023.
- NAD+ + meso-Tartrate <-> H+ + NADH + Oxaloglycolate in the cytosol. meso-Tartaric acid:NAD+ oxidoreductase (EC 1.1.1.93), encoded by Shigella_sonnei_FDAARGOS_71__.RAST.CDS.4023 and Shigella_sonnei_FDAARGOS_71__.RAST.CDS.4023.